Organism: Trichophyton interdigitale MR816. Proteins placed by automatic annotation (unreviewed entries).

Other members. Genes: H109_03408 (A0A059JA68)

Pathway: S-adenosylmethioninamine biosynthesis (amine and polyamine biosynthesis) in Trichophyton interdigitale MR816.
